Mesorhizobium sp. C089B
=======================

Carbohydrate-active enzymes of this genome, by CAZy family (locus or protein name [GenBank protein]).
Taxonomy ID: 2956823
Lineage: cellular organisms; Bacteria; Pseudomonadati; Pseudomonadota; Alphaproteobacteria; Hyphomicrobiales; Phyllobacteriaceae; Mesorhizobium; unclassified Mesorhizobium
Glycoside Hydrolases (GH) in 44 proteins; GlycosylTransferases (GT) in 84 proteins; Polysaccharide Lyases (PL) in 1 proteins; Carbohydrate Esterases (CE) in 5 proteins; Carbohydrate-Binding Modules (CBM) in 5 proteins

GH1 (2): NLY44_30455 [WJI50747.1]; NLY44_13495 [WJI53596.1]
GH3 (1): NLY44_09990 (NagZ) [WJI52964.1]
GH4 (2): NLY44_12970 [WJI53504.1]; NLY44_12945 [WJI53499.1]
GH5 (3): NLY44_15730 (fragment) [WJI53995.1]; NLY44_15735 (fragment) [WJI53996.1]; NLY44_20170 [WJI48971.1]
GH13 (2): NLY44_24805 [WJI49803.1]; NLY44_00295 [WJI51217.1]
GH15 (1): NLY44_21230 [WJI49166.1]
GH16 (1): NLY44_25240 [WJI49883.1]
GH19 (2): NLY44_08175 [WJI52626.1]; NLY44_10195 [WJI53002.1]
GH23 (8): NLY44_13915 [WJI53669.1]; NLY44_12165 [WJI53362.1]; NLY44_05270 [WJI52106.1]; NLY44_14435 [WJI53763.1]; NLY44_07880 (fragment) [WJI54217.1]; NLY44_19750 [WJI48899.1]; NLY44_28825 [WJI50476.1]; NLY44_00830 [WJI51309.1]
GH25 (5): NLY44_00845 [WJI51310.1]; NLY44_06070 [WJI52245.1]; NLY44_12205 [WJI53367.1]; NLY44_27070 [WJI50208.1]; NLY44_32285 [WJI54458.1]
GH42 (1): NLY44_29690 [WJI50615.1]
GH102 (1): NLY44_22450 [WJI54344.1]
GH103 (4): NLY44_16450 [WJI54129.1]; NLY44_26005 [WJI50022.1]; NLY44_12210 [WJI53368.1]; NLY44_21795 [WJI49266.1]
GH104 (1): NLY44_10220 [WJI53007.1]
GH108 (3): NLY44_07900 [WJI52580.1]; NLY44_02840 [WJI51676.1]; NLY44_32750 (fragment) [WJI51154.1]
GH127 (1): NLY44_03360 [WJI51767.1]
GH144 (1): NLY44_14610 [WJI53795.1]
GH176 (1): NLY44_07180 [WJI52448.1]
GHnc (2): NLY44_12485 [WJI54246.1]; NLY44_16105 [WJI54066.1]
GT1 (4): NLY44_18255 [WJI48636.1]; NLY44_18225 [WJI48631.1]; NLY44_22215 [WJI49343.1]; NLY44_22225 [WJI49345.1]
GT2 (27): NLY44_07720 [WJI52546.1]; NLY44_27185 [WJI54398.1]; NLY44_04170 [WJI51911.1]; NLY44_15860 (fragment) [WJI54020.1]; NLY44_25290 [WJI54376.1]; NLY44_26810 [WJI50163.1]; NLY44_25295 [WJI49892.1]; NLY44_27140 [WJI54397.1]; NLY44_15865 [WJI54021.1]; NLY44_27425 (NodC) [WJI50269.1]; NLY44_18925 [WJI48747.1]; NLY44_29335 [WJI50554.1]; NLY44_24850 [WJI49812.1]; NLY44_16225 [WJI54089.1]; NLY44_25230 [WJI49881.1]; NLY44_00195 [WJI51199.1]; NLY44_25285 [WJI49891.1]; NLY44_24860 [WJI49814.1]; NLY44_23600 [WJI49588.1]; NLY44_24855 [WJI49813.1]; NLY44_16250 [WJI54094.1]; NLY44_25875 [WJI49999.1]; NLY44_05655 [WJI52168.1]; NLY44_10665 [WJI53086.1]; NLY44_23025 [WJI49489.1]; NLY44_06790 [WJI52374.1]; NLY44_25880 [WJI50000.1]
GT2+CEnc (1): NLY44_22110 (fragment) [WJI49325.1]
GT2+GT4 (1): NLY44_01565 (fragment) [WJI51441.1]
GT4 (22): NLY44_15795 [WJI54008.1]; NLY44_01560 (fragment) [WJI51440.1]; NLY44_13780 (fragment) [WJI53645.1]; NLY44_14795 [WJI53829.1]; NLY44_14075 [WJI53697.1]; NLY44_25250 [WJI49885.1]; NLY44_13710 [WJI53632.1]; NLY44_07185 [WJI52449.1]; NLY44_25255 (fragment) [WJI49886.1]; NLY44_16245 [WJI54093.1]; NLY44_15745 [WJI53998.1]; NLY44_25260 (fragment) [WJI49887.1]; NLY44_16235 (fragment) [WJI54091.1]; NLY44_13480 [WJI53593.1]; NLY44_22220 [WJI49344.1]; NLY44_25265 [WJI49888.1]; NLY44_04300 [WJI51936.1]; NLY44_22185 [WJI49338.1]; NLY44_00170 [WJI51194.1]; NLY44_15135 [WJI53891.1]; NLY44_02835 [WJI51675.1]; NLY44_16255 [WJI54095.1]
GT5 (1): NLY44_00280 (GlgA) [WJI51214.1]
GT8 (2): NLY44_04285 [WJI51933.1]; NLY44_04280 [WJI51932.1]
GT9 (3): NLY44_14560 (WaaC) [WJI53787.1]; NLY44_14555 (WaaF) [WJI53786.1]; NLY44_00100 [WJI51181.1]
GT10 (1): NLY44_03015 [WJI51706.1]
GT19 (1): NLY44_07055 (LpxB) [WJI52424.1]
GT20 (3): NLY44_07175 [WJI52447.1]; NLY44_13385 (fragment) [WJI53574.1]; NLY44_13380 (fragment) [WJI53573.1]
GT21 (1): NLY44_26565 [WJI50122.1]
GT25 (2): NLY44_02870 [WJI51682.1]; NLY44_25490 [WJI49926.1]
GT26 (2): NLY44_29345 [WJI50556.1]; NLY44_15755 [WJI54000.1]
GT30 (1): NLY44_03405 (WaaA) [WJI51776.1]
GT35 (1): NLY44_00265 [WJI51211.1]
GT51 (5): NLY44_00540 [WJI51260.1]; NLY44_08835 [WJI52748.1]; NLY44_12540 (PbpC) [WJI53430.1]; NLY44_19660 [WJI54318.1]; NLY44_17810 [WJI48558.1]
GT119 (1): NLY44_12100 (FtsW) [WJI53351.1]
GTnc (4): NLY44_25280 [WJI49890.1]; NLY44_15855 [WJI54019.1]; NLY44_32140 [WJI51047.1]; NLY44_28445 [WJI50418.1]
PL12 (1): NLY44_15725 [WJI53994.1]
CE4 (2): NLY44_27430 (NodB) [WJI50270.1]; NLY44_24705 (PuuE) [WJI49786.1]
CE9 (1): NLY44_25020 (NagA) [WJI49844.1]
CE11 (1): NLY44_12060 (LpxC) [WJI53344.1]
CBM48+GH13 (2): NLY44_00290 (GlgX) [WJI51216.1]; NLY44_00270 (GlgB) [WJI51212.1]
CBM50 (2): NLY44_01130 [WJI51362.1]; NLY44_16415 [WJI54122.1]
CBM50+CBM50 (1): NLY44_09945 [WJI52957.1]